ATP2A3: predicted functional interactions
Reactome functional interaction network. Organism: Homo sapiens.

ATP2A3 has a predicted functional interaction (classifier score) with ATP2A1 (0.95), ATP2A2 (0.92), ATP2C2 (0.90), PIEZO1 (0.91).